A KEGG organism pathway
Organism: Deinococcus taeanensis (Prokaryotes > Bacteria > Deinococcota > Deinococcus)
Derived from the reference map by orthology, which does not show that the pathway is active here.

## Reactions
* L-Asparagine => L-Aspartate. L-Asparagine + H2O <=> L-Aspartate + Ammonia (R00485, EC 3.5.1.1). Catalysed by L-asparaginase: LAJ19_00470; L-asparaginase / beta-aspartyl-peptidase: LAJ19_19325.
* 3-Cyano-L-alanine => gamma-Glutamyl-beta-cyanoalanine. 3-Cyano-L-alanine + L-Glutamate <=> gamma-Glutamyl-beta-cyanoalanine + H2O (R03970, EC 2.3.2.2). Catalysed by gamma-glutamyltranspeptidase / glutathione hydrolase: LAJ19_21265.
* 3-Aminopropiononitrile => gamma-Glutamyl-beta-aminopropiononitrile. 3-Aminopropiononitrile + L-Glutamate <=> gamma-Glutamyl-beta-aminopropiononitrile + H2O (R03971, EC 2.3.2.2). Catalysed by gamma-glutamyltranspeptidase / glutathione hydrolase: LAJ19_21265.
* Dhurrin => (S)-4-Hydroxymandelonitrile. Dhurrin + H2O <=> (S)-4-Hydroxymandelonitrile + beta-D-Glucose (R10035, EC 3.2.1.21). Catalysed by beta-glucosidase: LAJ19_11985, LAJ19_15555, LAJ19_19585; beta-glucosidase: LAJ19_00460, LAJ19_11975.
* Glycine <=> L-Serine. 5,10-Methylenetetrahydrofolate + Glycine + H2O <=> Tetrahydrofolate + L-Serine (R00945, EC 2.1.2.1). Catalysed by glycine hydroxymethyltransferase: LAJ19_01085.
* Prunasin => Mandelonitrile. Prunasin + H2O <=> Mandelonitrile + D-Glucose (R02558, EC 3.2.1.21). Catalysed by beta-glucosidase: LAJ19_11985, LAJ19_15555, LAJ19_19585; beta-glucosidase: LAJ19_00460, LAJ19_11975.
* Amygdalin => Prunasin. Prunasin + D-Glucose <=> Amygdalin + H2O (R02985, EC 3.2.1.21). Catalysed by beta-glucosidase: LAJ19_11985, LAJ19_15555, LAJ19_19585; beta-glucosidase: LAJ19_00460, LAJ19_11975.
* Lotaustralin => (2R)-2-Hydroxy-2-methylbutanenitrile. Lotaustralin + H2O <=> (2R)-2-Hydroxy-2-methylbutanenitrile + beta-D-Glucose (R10039, EC 3.2.1.21). Catalysed by beta-glucosidase: LAJ19_11985, LAJ19_15555, LAJ19_19585; beta-glucosidase: LAJ19_00460, LAJ19_11975.
* Linamarin => Acetone cyanohydrin. Linamarin + H2O <=> Acetone cyanohydrin + beta-D-Glucose (R10040, EC 3.2.1.21). Catalysed by beta-glucosidase: LAJ19_11985, LAJ19_15555, LAJ19_19585; beta-glucosidase: LAJ19_00460, LAJ19_11975.

The pathway described above: Cyanoamino acid metabolism - Deinococcus taeanensis
KEGG pathway dtae00460
Class: Metabolism > Metabolism of other amino acids
